# Glycerolipid metabolism - Pseudarthrobacter quantipunctorum
KEGG pathway pqa00561
Organism: Pseudarthrobacter quantipunctorum (Prokaryotes > Bacteria > Actinomycetota > Pseudarthrobacter)
Genes are placed on KEGG's reference pathway by orthology. The organism may not use every step.
Only part of this genome's gene assignments is listed here.
Class: Metabolism > Lipid metabolism

## Reactions
Glycerol => sn-Glycerol 3-phosphate. ATP + Glycerol <=> ADP + sn-Glycerol 3-phosphate (R00847, EC 2.7.1.30). Catalysed by glycerol kinase: glpK (WHH00_08810).
Glycerone => Glycerone phosphate. Phosphoenolpyruvate + Glycerone <=> Pyruvate + Glycerone phosphate (R01012, EC 2.7.1.121). Catalysed by phosphoenolpyruvate---glycerone phosphotransferase subunit DhaK: dhaK (WHH00_17205); phosphoenolpyruvate---glycerone phosphotransferase subunit DhaL: dhaL (WHH00_17200); phosphoenolpyruvate---glycerone phosphotransferase subunit DhaM: dhaM (WHH00_17195).
Glycerol <=> D-Glyceraldehyde. Glycerol + NADP+ <=> D-Glyceraldehyde + NADPH + H+ (R01041, EC 1.1.1.2). Catalysed by alcohol dehydrogenase (NADP+): WHH00_02125.
